AGORA2 Marinospirillum alkaliphilum DSM 21637: Heme synthesis
Organism: Marinospirillum alkaliphilum DSM 21637
8 reactions and 7 genes.
Reactions are grouped by the subsystem they have in other AGORA2 strains.

- Fe2+ + Protoporphyrin => 2 H+ + Protoheme in the cytoplasm. Ferrochelatase, Cytosol, encoded by BT114_RS13360.
- Farnesyl diphosphate + H2O + Protoheme => Heme O + Diphosphate in the cytoplasm. Heme O synthase (EC 2.5.1.-), encoded by BT114_RS05910.
- L-Glutamate 1-semialdehyde <=> 5-Amino-4-oxopentanoate in the cytoplasm. glutamate-1-semialdehyde aminotransferase (EC 5.4.3.8), encoded by BT114_RS06890.
- 2 5-Amino-4-oxopentanoate => 2 H2O + H+ + Porphobilinogen in the cytoplasm. Porphobilinogen Synthase (EC 4.2.1.24), encoded by BT114_RS06705.
- H2O + 4 Porphobilinogen => Hydroxymethylbilane + 4 Ammonium in the cytoplasm. Hydroxymethylbilane Synthase (EC 2.5.1.61, 4.3.1.8), encoded by BT114_RS07690.
- 4 H+ + Uroporphyrinogen III => 4 CO2 + Coproporphyrinogen III in the cytoplasm. Uroporphyrinogen Decarboxylase (Uroporphyrinogen Iii) (EC 4.1.1.37), encoded by BT114_RS10740.
- Coproporphyrinogen III + 2 H+ + O2 => 2 CO2 + 2 H2O + Protoporphyrinogen IX in the cytoplasm. Coproporphyrinogen Oxidase (O2 Required) (EC 1.3.3.3), encoded by BT114_RS14335.
- UroporphyrinogenI + 4 H+ => 4 CO2 + Coproporphyrinogen I in the cytoplasm. uroporphyrinogen decarboxylase (uroporphyrinogen I) (EC 4.1.1.37), encoded by BT114_RS10740.